# Propanoate metabolism - Alysiella crassa
KEGG pathway acrs00640
Organism: Alysiella crassa (Prokaryotes > Bacteria > Betaproteobacteria > Alysiella)
Derived from the reference map by orthology, which does not show that the pathway is active here.
Class: Metabolism > Carbohydrate metabolism

[Reactions]
2-Methyl-trans-aconitate <=> (Z)-But-2-ene-1,2,3-tricarboxylate (R11264, EC 5.3.3.-). Catalysed by 2-methylaconitate isomerase: prpF (LVJ80_03610).
(2S,3R)-3-Hydroxybutane-1,2,3-tricarboxylate <=> Succinate. (2S,3R)-3-Hydroxybutane-1,2,3-tricarboxylate <=> Pyruvate + Succinate (R00409, EC 4.1.3.30). Catalysed by methylisocitrate lyase: prpB (LVJ80_03095).
Propanoate <=> Propanoyl phosphate. ATP + Propanoate <=> ADP + Propanoyl phosphate (R01353, EC 2.7.2.1). Catalysed by acetate kinase: LVJ80_11575.
Acetyl-CoA => Malonyl-CoA. ATP + Acetyl-CoA + HCO3- <=> ADP + Orthophosphate + Malonyl-CoA (R00742, EC 6.4.1.2). Catalysed by acetyl-CoA carboxylase, biotin carboxylase subunit: accC (LVJ80_14505); acetyl-CoA carboxylase carboxyl transferase subunit alpha: LVJ80_09300; acetyl-CoA carboxylase carboxyl transferase subunit beta: accD (LVJ80_08690); acetyl-CoA carboxylase biotin carboxyl carrier protein: accB (LVJ80_14500).
2-Hydroxybutanoic acid <=> 2-Oxobutanoate. 2-Hydroxybutanoic acid + NAD+ <=> 2-Oxobutanoate + NADH + H+ (R01000, EC 1.1.1.27). Catalysed by L-lactate dehydrogenase: LVJ80_01875.

[Modules complete in this genome]
Methylcitrate cycle (M00982)
